Tricarboxylic acid cycle in Sphaerotilus mobilis

Class: Carbohydrate metabolism. Proteins placed by automatic annotation (unreviewed entries).

Sub-pathway: isocitrate from oxaloacetate
Step 1 of 2: citrate synthase (unknown stereospecificity) (EC 2.3.3.16); citrate (Si)-synthase (EC 2.3.3.1). Genes: EV685_1802 (A0A4Q7LR58)
  oxaloacetate + acetyl-CoA + H2O = citrate + CoA + H(+) [RHEA:16845]
Step 2 of 2: aconitate hydratase (EC 4.2.1.3); 2-methylisocitrate dehydratase (EC 4.2.1.99). Genes: EV685_1812 (A0A4Q7LR64)
  citrate = D-threo-isocitrate [RHEA:10336]
  (2S,3R)-3-hydroxybutane-1,2,3-tricarboxylate = 2-methyl-cis-aconitate + H2O [RHEA:17941]

Sub-pathway: succinate from succinyl-CoA (ligase route)
Step 1 of 1: succinate--CoA ligase (ADP-forming) (EC 6.2.1.5); succinate--CoA ligase (GDP-forming) (EC 6.2.1.4). Genes: sucD (EV685_0060, A0A4Q7M9F9)
  succinate + ATP + CoA = succinyl-CoA + ADP + phosphate [RHEA:17661]
  GTP + succinate + CoA = succinyl-CoA + GDP + phosphate [RHEA:22120]

Sub-pathway: fumarate from succinate (eukaryal route)
Step 1 of 1: succinate dehydrogenase (EC 1.3.5.1). Genes: EV685_1805 (A0A4Q7LSF5)
  a quinone + succinate = fumarate + a quinol [RHEA:40523]

Not placed at a step:
Other members. Genes: EV685_1806 (A0A4Q7LT71)
